Organism: Lophotis ruficrista. Proteins placed by automatic annotation (unreviewed entries).

Sub-pathway: creatine from L-arginine and glycine
Step 1 of 2: glycine amidinotransferase (EC 2.1.4.1). Genes: Gatm (LOPRUF_R11702, A0A7K8JFX9)
  L-arginine + glycine = guanidinoacetate + L-ornithine [RHEA:13201]

Pathway: creatine biosynthesis (amine and polyamine biosynthesis) in Lophotis ruficrista.
